Pathway: Porphyrin metabolism - Marinobacter salinisoli
KEGG pathway msan00860
Organism: Marinobacter salinisoli (Prokaryotes > Bacteria > other Gammaproteobacteria > Marinobacter)
The steps and any description are KEGG's general ones. This genome's genes are matched to them by orthology.
Class: Metabolism > Metabolism of cofactors and vitamins

Heme biosynthesis, plants and bacteria, glutamate => heme (module M00121, complete in this genome)
1. L-Glutamate => L-Glutamyl-tRNA(Glu). tRNA(Glu) + L-Glutamate + ATP <=> L-Glutamyl-tRNA(Glu) + Diphosphate + AMP (R05578, EC 6.1.1.17). Catalysed by glutamyl-tRNA synthetase: LPB19_09520.
2. L-Glutamyl-tRNA(Glu) => (S)-4-Amino-5-oxopentanoate. L-Glutamyl-tRNA(Glu) + NADPH + H+ <=> (S)-4-Amino-5-oxopentanoate + tRNA(Glu) + NADP+ (R04109, EC 1.2.1.70). Catalysed by glutamyl-tRNA reductase: LPB19_07690.
3. (S)-4-Amino-5-oxopentanoate => 5-Aminolevulinate. 5-Aminolevulinate <=> (S)-4-Amino-5-oxopentanoate (R02272, EC 5.4.3.8). Catalysed by glutamate-1-semialdehyde 2,1-aminomutase: hemL (LPB19_06080).
4. 5-Aminolevulinate => Porphobilinogen. 2 5-Aminolevulinate <=> Porphobilinogen + 2 H2O (R00036, EC 4.2.1.24). Catalysed by porphobilinogen synthase: hemB (LPB19_02265).
5. Porphobilinogen => Hydroxymethylbilane. 4 Porphobilinogen + H2O <=> Hydroxymethylbilane + 4 Ammonia (R00084, EC 2.5.1.61). Catalysed by hydroxymethylbilane synthase: hemC (LPB19_05565).
6. Hydroxymethylbilane => Uroporphyrinogen III. Hydroxymethylbilane <=> Uroporphyrinogen III + H2O (R03165, EC 4.2.1.75). Catalysed by uroporphyrinogen-III synthase: LPB19_05560.
7. Uroporphyrinogen III => Coproporphyrinogen III. Uroporphyrinogen III <=> Coproporphyrinogen III + 4 CO2 (R03197, EC 4.1.1.37). Catalysed by uroporphyrinogen decarboxylase: hemE (LPB19_06825).
8. Coproporphyrinogen III => Protoporphyrinogen IX. Coproporphyrinogen III + Oxygen <=> Protoporphyrinogen IX + 2 CO2 + 2 H2O (R03220, EC 1.3.3.3). Catalysed by coproporphyrinogen III oxidase: hemF (LPB19_04025). Alternatively: Coproporphyrinogen III + 2 S-Adenosyl-L-methionine <=> Protoporphyrinogen IX + 2 CO2 + 2 L-Methionine + 2 5'-Deoxyadenosine (R06895, EC 1.3.98.3). Catalysed by oxygen-independent coproporphyrinogen III oxidase: hemN (LPB19_00335).
9. Protoporphyrinogen IX => Protoporphyrin. Protoporphyrinogen IX + 3 Acceptor <=> Protoporphyrin + 3 Reduced acceptor (R12605, EC 1.3.99.-). Catalysed by protoporphyrinogen IX oxidase: hemJ (LPB19_06095).
10. Protoporphyrin => Heme. Protoporphyrin + Fe2+ <=> Heme + 2 H+ (R00310, EC 4.98.1.1). Catalysed by protoporphyrin/coproporphyrin ferrochelatase: LPB19_11435.

Siroheme biosynthesis, glutamyl-tRNA => siroheme (module M00846, complete in this genome)
1. L-Glutamyl-tRNA(Glu) => (S)-4-Amino-5-oxopentanoate. Reaction R04109 (LPB19_07690), as in step 2 of module M00121.
2. (S)-4-Amino-5-oxopentanoate => 5-Aminolevulinate. Reaction R02272 (hemL), as in step 3 of module M00121.
3. 5-Aminolevulinate => Porphobilinogen. Reaction R00036 (hemB), as in step 4 of module M00121.
4. Porphobilinogen => Hydroxymethylbilane. Reaction R00084 (hemC), as in step 5 of module M00121.
5. Hydroxymethylbilane => Uroporphyrinogen III. Reaction R03165 (LPB19_05560), as in step 6 of module M00121.
6. Uroporphyrinogen III => Precorrin 2. 2 S-Adenosyl-L-methionine + Uroporphyrinogen III <=> 2 S-Adenosyl-L-homocysteine + Precorrin 2 (R03194, EC 2.1.1.107). Catalysed by uroporphyrin-III C-methyltransferase / precorrin-2 dehydrogenase / sirohydrochlorin ferrochelatase: cobA (LPB19_11200); uroporphyrin-III C-methyltransferase: LPB19_05555.
7. Precorrin 2 => Sirohydrochlorin. Precorrin 2 + NAD+ <=> Sirohydrochlorin + NADH + H+ (R03947, EC 1.3.1.76). Catalysed by uroporphyrin-III C-methyltransferase / precorrin-2 dehydrogenase / sirohydrochlorin ferrochelatase: cobA.
8. Sirohydrochlorin => Siroheme. Siroheme + 2 H+ <=> Fe2+ + Sirohydrochlorin (R02864, EC 4.99.1.4). Catalysed by uroporphyrin-III C-methyltransferase / precorrin-2 dehydrogenase / sirohydrochlorin ferrochelatase: cobA.

Further reactions
Sirohydrochlorin => Cobalt-sirohydrochlorin. Sirohydrochlorin + Cobalt ion <=> Cobalt-sirohydrochlorin + 2 H+ (R05807, EC 4.99.1.3). Catalysed by sirohydrochlorin cobaltochelatase: LPB19_12855.
Cob(II)yrinate a,c diamide => Adenosyl cobyrinate a,c diamide. 2 ATP + 2 Cob(II)yrinate a,c diamide + [Reduced NADPH---hemoprotein reductase] <=> 2 Triphosphate + 2 Adenosyl cobyrinate a,c diamide + [Oxidized NADPH---hemoprotein reductase] (R12184, EC 2.5.1.17). Catalysed by cob(I)alamin adenosyltransferase: LPB19_13620.
Coproporphyrin III => Fe-coproporphyrin III. Fe-coproporphyrin III + 2 H+ <=> Coproporphyrin III + Fe2+ (R11329, EC 4.99.1.9). Catalysed by protoporphyrin/coproporphyrin ferrochelatase: LPB19_11435.
Cob(I)yrinate a,c diamide => Adenosyl cobyrinate a,c diamide. Cob(I)yrinate a,c diamide + ATP <=> Adenosyl cobyrinate a,c diamide + Triphosphate (R05220, EC 2.5.1.17). Catalysed by cob(I)alamin adenosyltransferase: LPB19_13620.
Uroporphyrinogen I => Coproporphyrinogen I. Uroporphyrinogen I <=> Coproporphyrinogen I + 4 CO2 (R04972, EC 4.1.1.37). Catalysed by uroporphyrinogen decarboxylase: hemE.
Fe2+ => Fe3+. Oxygen + 4 Fe2+ + 4 H+ <=> 4 Fe3+ + 2 H2O (R00078, EC 1.16.3.1). Catalysed by bacterioferritin: bfr (LPB19_05405).
Heme => Heme O. Heme + H2O + trans,trans-Farnesyl diphosphate <=> Heme O + Diphosphate (R07411, EC 2.5.1.141). Catalysed by heme o synthase: LPB19_04195.
Heme O => Heme A. Heme O + H2O + 2 Acceptor <=> Heme A + 2 Reduced acceptor (R07412, EC 1.17.99.9). Catalysed by heme a synthase: LPB19_04190.
Cob(I)alamin => Cobamide coenzyme. ATP + Cob(I)alamin <=> Triphosphate + Cobamide coenzyme (R01492, EC 2.5.1.17). Catalysed by cob(I)alamin adenosyltransferase: LPB19_13620.
Cobinamide => Adenosyl cobinamide. ATP + Cobinamide <=> Triphosphate + Adenosyl cobinamide (R07268, EC 2.5.1.17). Catalysed by cob(I)alamin adenosyltransferase: LPB19_13620.

Modules complete in this genome
Heme biosynthesis, plants and bacteria, glutamate => heme (M00121)
Siroheme biosynthesis, glutamyl-tRNA => siroheme (M00846)
